Organism: Quercus lobata

Inferred computationally, by protein orthology, from the curated rice pathway; names of forms and residue numbers follow that pathway's proteins.

Steps in order:

(1) Aromatic-L-amino-acid decarboxylase
L-Trp -> CO2 + tryptamine
Location: cytosol
Catalysed by: Tryptophan decarboxylase, aromatic-L-amino-acid decarboxylase activity (EC 4.1.1.28)
Where:
  L-Trp = L-tryptophan zwitterion
  Tryptophan decarboxylase = any of QL08p036626, Homologues of Tryptophan decarboxylase (LOC_OS05G43510.1), QL09p042078
  Homologues of Tryptophan decarboxylase (LOC_OS05G43510.1) = any of LOC115992179, LOC115992571, LOC115991838, LOC115953605, LOC115992366, LOC115988756, LOC115989056, LOC115989354, LOC115968103, QL05p087142
Next: step 2
Leads on, in another pathway, to: tryptamine+H2O+O2->ammonia+indole acetaldehyde+H2O2; tryptamine+O2+NADPH->N-hydroxyl-tryptamine+H2O+NADP+

(2) Strictosidine synthase
tryptamine + secologanin -> strictosidine + H2O
Location: cytosol
Catalysed by: strictosidine synthase, strictosidine synthase activity (EC 3.5.99.13)
Where:
  strictosidine = 3alpha(S)-strictosidine
  strictosidine synthase = any of Homologues of strictosidine synthase (LOC_OS10G39710.1), LOC115982237, LAP3, LOC115967404, QL07p009638
  Homologues of strictosidine synthase (LOC_OS10G39710.1) = any of QL06p052576, LOC115993863, QL06p052638, QL06p053976, QL06p053929, LOC115995371, LOC115994064, LOC115993864, LOC115993787, LOC115995400

Members (26): LAP3, LOC115953605, LOC115967404, LOC115968103, LOC115982237, LOC115988756, LOC115989056, LOC115989354, LOC115991838, LOC115992179, LOC115992366, LOC115992571, LOC115993787, LOC115993863, LOC115993864, LOC115994064, LOC115995371, LOC115995400, QL05p087142, QL06p052576, QL06p052638, QL06p053929, QL06p053976, QL07p009638, QL08p036626, QL09p042078

These steps make up the pathway: Secologanin and strictosidine biosynthesis
Plant Reactome R-QLO-1119438; GO: terpenoid biosynthetic process (GO:0016114)

Parent pathway: Secondary metabolism